DTTP biosynthesis in Mesobacillus campisalis

Class: Pyrimidine metabolism. Proteins placed by automatic annotation (unreviewed entries).

Member: thymidylate synthase (EC 2.1.1.45). Genes: thyA (WQ57_13170, A0A0M2SXG8)
  dUMP + (6R)-5,10-methylene-5,6,7,8-tetrahydrofolate = 7,8-dihydrofolate + dTMP [RHEA:12104]
